A KEGG organism pathway
Organism: Vallitalea guaymasensis (Prokaryotes > Bacteria > Clostridia > Vallitalea)
Genes are placed on KEGG's reference pathway by orthology. The organism may not use every step.

## Genes
* eno (HYG85_18305): phosphopyruvate hydratase [K01689; EC 4.2.1.11]
* HYG85_24140: polyribonucleotide nucleotidyltransferase [K00962; EC 2.7.7.8]
* rnr (HYG85_18320): ribonuclease R [K12573; EC 3.1.13.1]
* HYG85_01380: DEAD/DEAH box helicase [K05592; EC 5.6.2.7]
* recQ (HYG85_16065): DNA helicase RecQ [K03654; EC 5.6.2.4]
* rho (HYG85_05480): transcription termination factor Rho [K03628]
* rny (HYG85_23990): ribonuclease Y [K18682; EC 3.1.-.-]
* HYG85_19645: ribonuclease J [K12574; EC 3.1.-.-]
* pfkA (HYG85_08135): 6-phosphofructokinase [K00850; EC 2.7.1.11]
* dnaK (HYG85_19580): molecular chaperone DnaK [K04043]
* groL (HYG85_01090): chaperonin GroEL [K04077; EC 5.6.1.7]
* hfq (HYG85_23655): RNA chaperone Hfq [K03666]
* HYG85_07945: RNA degradosome polyphosphate kinase [K00937; EC 2.7.4.1]

Name of this pathway: RNA degradation - Vallitalea guaymasensis
KEGG pathway vgu03018
Class: Genetic Information Processing > Folding, sorting and degradation

The correct processing, quality control and turnover of cellular RNA molecules are critical to many aspects in the expression of genetic information. In eukaryotes, two major pathways of mRNA decay exist and both pathways are initiated by poly(A) shortening of the mRNA. In the 5' to 3' pathway, this is followed by decapping which then permits the 5' to 3' exonucleolytic degradation of transcripts. In the 3' to 5' pathway, the exosome, a large multisubunit complex, plays a key role. The exosome exists in archaeal cells, too. In bacteria, endoribonuclease E, a key enzyme involved in RNA decay and processing, organizes a protein complex called degradosome. RNase E or R interacts with the phosphate-dependent exoribonuclease polynucleotide phosphorylase, DEAD-box helicases, and additional factors in the RNA-degrading complex.
